EMBL GEMs Cellulomonas gilvus ATCC 13127: Mannan Metabolism
Organism: Cellulomonas gilvus ATCC 13127
3 reactions and 1 gene.
The model file names no subsystems; reactions are grouped by the subsystem or pathway that their identifiers have in BiGG, VMH, KEGG or MetaCyc, so a group may be only a fragment of its pathway.

- H2O + Mannotetraose => D-Mannose + Mannotriose (beta-1,4) in the cytosol. Mannase, encoded by WP_013884447.1.
- H2O + Mannotriose (beta-1,4) => D-Mannose + Mannobiose (beta-1,4) in the cytosol. Mannase, encoded by WP_013884447.1.
- H2O + Mannobiose (beta-1,4) => 2 D-Mannose in the cytosol. Mannase, encoded by WP_013884447.1.